AGORA2 Proteus vulgaris CICC: Vitamin B6 metabolism
Organism: Proteus vulgaris CICC
13 reactions and 9 genes.
Reactions are grouped by the subsystem they have in other AGORA2 strains.

- D-Erythrose 4-phosphate + H2O + NAD+ <=> 4-Phospho-D-erythronate + 2 H+ + NADH in the cytoplasm. Erythrose 4-phosphate dehydrogenase (EC 1.2.1.72), encoded by Proteus_vulgaris_CICC__.RAST.CDS.666 or Proteus_vulgaris_CICC__.RAST.CDS.1673.
- 4-Phospho-D-erythronate + NAD+ <=> H+ + NADH + 2-Oxo-3-hydroxy-4-phosphobutanoate in the cytoplasm. Erythronate 4-phosphate (4per) dehydrogenase (EC 1.1.1.290), encoded by Proteus_vulgaris_CICC__.RAST.CDS.2970.
- L-glutamate + 2-Oxo-3-hydroxy-4-phosphobutanoate <=> 2-Oxoglutarate + O-Phospho-4-hydroxy-L-threonine in the cytoplasm. O-Phospho-4-hydroxy-L-threonine:2-oxoglutarate aminotransferase (EC 2.6.1.52), encoded by Proteus_vulgaris_CICC__.RAST.CDS.3316.
- H2O + O-Phospho-4-hydroxy-L-threonine => 4-Hydroxy-L-threonine + phosphate in the cytoplasm. 4-Hydroxy-L-threonine synthase (EC 4.2.3.1), encoded by Proteus_vulgaris_CICC__.RAST.CDS.1892.
- NAD+ + O-Phospho-4-hydroxy-L-threonine <=> 2-Amino-3-oxo-4-phosphonooxybutyrate + H+ + NADH in the cytoplasm. NAD-dependent threonine 4-phosphate dehydrogenase (EC 1.1.1.262), encoded by Proteus_vulgaris_CICC__.RAST.CDS.3108.
- 3-Amino-2-oxopropyl phosphate + 1-deoxy-D-xylulose 5-phosphate => 2 H2O + H+ + Pyridoxine 5-phosphate + phosphate in the cytoplasm. pyridoxine 5-phosphate synthase (EC 2.6.99.2), encoded by Proteus_vulgaris_CICC__.RAST.CDS.2868.
- O2 + Pyridoxine 5-phosphate => Hydrogen peroxide + Pyridoxal 5-phosphate in the cytoplasm. Pyridoxine 5-Phosphate Oxidase (EC 1.4.3.5), encoded by Proteus_vulgaris_CICC__.RAST.CDS.3761.
- NAD+ + Pyridoxine 5-phosphate => H+ + NADH + Pyridoxal 5-phosphate in the cytoplasm. pyridoxine 5-phosphate oxidase (anaerboic (EC 1.4.3.5), no gene assigned.
- Glyceraldehyde 3-phosphate + L-glutamine + D-ribulose 5-phosphate(2-) => L-glutamate + 3 H2O + H+ + phosphate + Pyridoxal 5-phosphate in the cytoplasm. Pyridoxine biosynthesis glutamine amidotransferase (EC 2.4.2.-), no gene assigned.
- ATP + Pyridoxamine => ADP + H+ + Pyridoxamine 5-phosphate in the cytoplasm. Pyridoxamine Kinase (EC 2.7.1.35), encoded by Proteus_vulgaris_CICC__.RAST.CDS.3763.
- H2O + O2 + Pyridoxamine 5-phosphate => Hydrogen peroxide + Ammonium + Pyridoxal 5-phosphate in the cytoplasm. Pyridoxamine 5-Phosphate Oxidase (EC 1.4.3.5), encoded by Proteus_vulgaris_CICC__.RAST.CDS.3761.
- ATP + Pyridoxal => ADP + H+ + Pyridoxal 5-phosphate in the cytoplasm. Pyridoxal Kinase (EC 2.7.1.35), encoded by Proteus_vulgaris_CICC__.RAST.CDS.3763.
- ATP + Pyridoxine => ADP + H+ + Pyridoxine 5-phosphate in the cytoplasm. Pyridoxine Kinase (EC 2.7.1.35), encoded by Proteus_vulgaris_CICC__.RAST.CDS.3763.

Genes: Proteus_vulgaris_CICC__.RAST.CDS.1892, Proteus_vulgaris_CICC__.RAST.CDS.666, Proteus_vulgaris_CICC__.RAST.CDS.1673, Proteus_vulgaris_CICC__.RAST.CDS.3316, Proteus_vulgaris_CICC__.RAST.CDS.3761, Proteus_vulgaris_CICC__.RAST.CDS.2868, Proteus_vulgaris_CICC__.RAST.CDS.2970, Proteus_vulgaris_CICC__.RAST.CDS.3108, Proteus_vulgaris_CICC__.RAST.CDS.3763